Predicted complex CALHM5-GSS-SLC25A31
Organism: Homo sapiens
Complex Portal accession: CPX-15528

Components:
1. GSS (Glutathione synthetase, UniProt P48637)
2. CALHM5 (Calcium homeostasis modulator protein 5, UniProt Q8N5C1)
3. SLC25A31 (ADP/ATP translocase 4, UniProt Q9H0C2)

hu.MAP: huMAP3_12949.1
Evidence: machine learning method evidence used in automatic assertion (ECO:0008004)